# Protein modification > phosphorylation > TKL protein kinase superfamily > RLCK-VII receptor-like protein kinase families > receptor-like protein kinase (RLCK-VIIa)

Organism: Secale cereale
Source: MapMan bin assignment (PLAZA 5.0)

Genes assigned to this bin (70):
GWHGASIY029781 GWHGASIY032626 GWHGASIY001104 GWHGASIY003033 GWHGASIY017561 GWHGASIY038312 GWHGASIY000265 GWHGASIY008063 GWHGASIY016241 GWHGASIY017858 GWHGASIY039369 GWHGASIY019375 GWHGASIY021524 GWHGASIY004150 GWHGASIY026590 GWHGASIY029648 GWHGASIY038643 GWHGASIY037665 GWHGASIY037736 GWHGASIY026166 GWHGASIY041520 GWHGASIY008657 GWHGASIY006098 GWHGASIY001796 GWHGASIY038551
GWHGASIY019280 GWHGASIY011679 GWHGASIY035475 GWHGASIY014701 GWHGASIY027463 GWHGASIY032349 GWHGASIY006400 GWHGASIY029545 GWHGASIY010087 GWHGASIY007356 GWHGASIY036277 GWHGASIY035472 GWHGASIY026165 GWHGASIY024108 GWHGASIY023487 GWHGASIY040287 GWHGASIY043179 GWHGASIY026168 GWHGASIY012429 GWHGASIY025459 GWHGASIY011901 GWHGASIY034281 GWHGASIY002990 GWHGASIY000718 GWHGASIY036278
GWHGASIY006633 GWHGASIY039176 GWHGASIY037859 GWHGASIY036289 GWHGASIY017856 GWHGASIY034278 GWHGASIY008161 GWHGASIY005718 GWHGASIY001294 GWHGASIY010184 GWHGASIY038118 GWHGASIY029780 GWHGASIY021165 GWHGASIY015060 GWHGASIY005792 GWHGASIY005221 GWHGASIY042732 GWHGASIY033553 GWHGASIY019276 GWHGASIY003768

Identifier: 18.4.1.37.1
Parent bin: Protein modification > phosphorylation > TKL protein kinase superfamily > RLCK-VII receptor-like protein kinase families
